heme b biosynthesis I (aerobic)

Organism: Oryza nivara
Source: OnivaraCyc enzyme list, placed on PMN pathways by enzyme name (computationally predicted pathway/genome database)

Reactions in order:
1. uroporphyrinogen-III + 4 H+ => coproporphyrinogen III + 4 CO2 (EC 4.1.1.37; UROGENDECARBOX-RXN)
   enzyme: uroporphyrinogen decarboxylase, encoded by ONIVA03G17610, ONIVA03G17780, ONIVA02G30010
2. coproporphyrinogen III + dioxygen + 2 H+ => protoporphyrinogen IX + 2 CO2 + 2 H2O (EC 1.3.3.3; RXN0-1461)
   enzyme: coproporphyrinogen III oxidase, encoded by ONIVA04G24040
3. protoporphyrinogen IX + 3 dioxygen => protoporphyrin IX + 3 hydrogen peroxide (EC 1.3.3.4; PROTOPORGENOXI-RXN)
   enzyme: protoporphyrinogen oxidase, encoded by ONIVA04G15020, ONIVA01G14180
4. protoporphyrin IX + Fe2+ => protoheme + 2 H+ (EC 4.98.1.1; PROTOHEMEFERROCHELAT-RXN; location: periplasm (sensu Gram-negative Bacteria), cytosol)
   enzyme: ferrochelatase, encoded by ONIVA05G14060, ONIVA09G04580

Genes (8): ONIVA03G17610, ONIVA03G17780, ONIVA02G30010, ONIVA04G24040, ONIVA04G15020, ONIVA01G14180, ONIVA05G14060, ONIVA09G04580

Identifier: HEME-BIOSYNTHESIS-II
Pathway class: Heme b Biosynthesis
Part of: superpathay of heme b biosynthesis from glutamate
Linked pathways: heme b -> protoheme + (2E,6E)-farnesyl diphosphate + H2O => ferroheme o + diphosphate; uroporphyrinogen-III -> tetrapyrrole biosynthesis I (from glutamate)
Evidence in the reference record: experimental

Summary (from the reference record of this pathway):
General background: Heme (protoheme, heme b) is an iron-containing prosthetic group found in many essential proteins including cytochromes and heme-containing globins. It is a porphyrin member of the cyclic tetrapyrroles. It is biosynthesized as protoheme, but different derivatives of protoheme can be formed that differ in modifications to the porphyrin ring, including how it is bound to the protein, such as for instance in heme o or heme d. The protoheme biosynthetic pathway shown here for plants is generally found in archae and some bacteria (including ECOLI) [PMID 13680202] [PMID 12177321] [PMID 16093570]. In all these organisms the tetrapyrrole biosynthesis pathway starts with glutamate (see tetrapyrrole biosynthesis I (from glutamate)). Plants biosynthesize heme and compounds derived from heme via glutamate for various biological functions such as photosynthetic and respiratory cytochromes (energy transduction), oxidases (catalase, peroxidase) employed for scavenging reactive oxygen species (ROS), hemoglobin including leghemoglobin (oxygen homeostasis) and cytochrome P450 for the production of specialized (secondary) metabolites [PMID 17416636]. There is a similar pathway for the biosynthesis of heme in E.coli and several other species of bacteria. However, it includes an enzyme, anaerobic coproporphyrinogen III oxidase (EC 1.3.99.22), that can catalyze the transition from coproporphyrinogen III to protoporphyrinogen IX without the need for molecular oxygen. This enzyme is found in many bacteria, but does not appear to be present in archaea or eukarya (the only reference for the enzyme in a eukaryote is in the organism Tetrahymena thermophila, but this finding is based on sequence analysis alone, and has not been verified biochemically) [PMID 12114526]. About the pathway: There are several branchpoints along the way from glutamate to heme that give rise to various other essential, structural related compounds of heme. One branch point at uroporphyrinogen-III leads to biosynthesis of siroheme (see siroheme biosynthesis), a heme-like prosthetic group that is found in only two but indispensable plant enzymes, sulfite and nitrite reductases [PMID 9006913]. A second branch point at protoporphyrin IX leads to biosynthesis of chlorophyll in plants (see 3,8-divinyl-chlorophyllide a biosynthesis I (aerobic, light-dependent)) and bacteriochlorophyll in photosynthetic bacteria. Two enzymes at that branchpoint, i.e. ferrochelatase [PMID 17416636] and Mg-chelatase decide whether protoporphyrin IX is channeled towards Mg-containing chlorophyllides or Fe-containing hemes. The two ferrochelatases (FC1 and FC2) found in Arabidopsis thaliana have been identified and characterized. The difference in expression pattern and localization between the two ferrochelatases has been interpreted as a division of the corresponding function. FC1 has been shown to be co-expressed with the entry enzyme of the tetrapyrrole biosynthesis I (from glutamate), i.e. glutamyl-tRNA reductase (HEMA2) and is involved under normal conditions in heme biosynthesis in non-photosynthetic tissues. However, under oxidative stress, FC1 together with HEMA2 is induced in photosynthetic tissues and contributes to heme supply for defensive hemoproteins such as cytochrome P450's. The other cooperative pair, i.e. FC2 and HEMA1 is involved under normal conditions in heme biosynthesis in photosynthetic tissues [PMID 17416636]. Two more enzymes involved in the heme biosynthesis have been characterized in Arabidopsis thaliana so far. Coproporphyrinogen III oxidase, which forms protoporphyrinogen IX by oxidative decarboxylation and protoporphyrinogen oxidase generating protoporphyrin IX the aforementioned branchpoint compound of the pathway [PMID 8982084].
